Organism: Helianthus annuus
Source: MapMan bin assignment (PLAZA 5.0)

Genes assigned to this bin (1):
- HanXRQChr08g0227471

MapMan bin: Cytoskeleton organisation > actin and tubulin folding > CCT chaperonin folding complex > subunit theta (CCT8)
Identifier: 20.3.1.8
Parent bin: Cytoskeleton organisation > actin and tubulin folding > CCT chaperonin folding complex
